Protein homeostasis > ubiquitin-proteasome system > ubiquitin-fold protein deconjugation > SUMO deconjugation > protease (SPF)
Durio zibethinus, MapMan bin assignment (PLAZA 5.0)

Identifier: 19.2.3.2.2
Parent bin: Protein homeostasis > ubiquitin-proteasome system > ubiquitin-fold protein deconjugation > SUMO deconjugation

Genes assigned to this bin (3):
- Duzib052G0393
- Duzib116G0601
- Duzib248G0868
